One subsystem of Path2Models BMID000000141731, a genome-scale metabolic model of Plasmodium berghei (strain Anka): 1 reaction and 1 gene.
The model assigns no subsystems; reactions are grouped by the KEGG pathway of their KEGG reaction, so a group may be only a fragment of its pathway. Arrows are two-way because the pipeline did not curate directions.

reaction | equation | compartment | EC | gene rule | PMID
sedoheptulose-7-phosphate:D-glyceraldehyde-3-phosphate glycolaldehydetransferase | sedoheptulose 7-phosphate(2-) + 1-deoxy-1-imino-D-erythrose 4-phosphate <=> 3-amino-3-deoxy-D-fructose 6-phosphate + D-ribose 5-phosphate | intracellular | 2.2.1.-, 2.2.1.1 | PB001252_02_0 | -

Subsystem: Biosynthesis of ansamycins